Acetyl-CoA biosynthesis in Bipolaris maydis ATCC 48331

Class: Metabolic intermediate biosynthesis. Proteins placed by automatic annotation (unreviewed entries).

Sub-pathway: acetyl-CoA from acetate
Step 1 of 2: acetate kinase (EC 2.7.2.1). Genes: COCC4DRAFT_40740 (N4XDJ4)
  acetate + ATP = acetyl phosphate + ADP [RHEA:11352]
